glycolipid desaturation

Organism: Medicago truncatula
Source: MtruncatulaCyc table of 20230103 (computationally predicted pathway/genome database)

Steps:
1. 1-18:1-2-16:0-monogalactosyldiacylglycerol + dioxygen + 2 reduced ferredoxin [iron-sulfur] cluster + 2 H+ => 1-18:2-2-16:0-monogalactosyldiacylglycerol + 2 H2O + 2 oxidized ferredoxin [iron-sulfur] cluster (EC 1.14.19.23; RXN-8294)
   no enzyme is linked to this step in the database
2. 1-18:2-2-16:0-monogalactosyldiacylglycerol + dioxygen + 2 reduced ferredoxin [iron-sulfur] cluster + 2 H+ => 1-18:3-2-16:0-monogalactosyldiacylglycerol + 2 H2O + 2 oxidized ferredoxin [iron-sulfur] cluster (EC 1.14.19.35; RXN-8295)
   no enzyme is linked to this step in the database
3. 1-18:3-2-16:0-monogalactosyldiacylglycerol + dioxygen + 2 reduced ferredoxin [iron-sulfur] cluster + 2 H+ => 1-18:3-2-16:1-monogalactosyldiacylglycerol + 2 H2O + 2 oxidized ferredoxin [iron-sulfur] cluster (EC 1.14.19.42; RXN-8307)
   enzyme: 1-18:3-2-16:0-monogalactosyldiacylglycerol desaturase, encoded by MtrunA17_Chr4g0003241
4. 1-18:2-2-16:0-monogalactosyldiacylglycerol + dioxygen + 2 reduced ferredoxin [iron-sulfur] cluster + 2 H+ => 1-18:2-2-16:1-monogalactosyldiacylglycerol + 2 H2O + 2 oxidized ferredoxin [iron-sulfur] cluster (EC 1.14.19.42; RXN-8304)
   enzyme: 1-18:2-2-16:0-monogalactosyldiacylglycerol desaturase, encoded by MtrunA17_Chr4g0003241
   follows step 1
5. 1-18:1-2-16:0-monogalactosyldiacylglycerol + dioxygen + 2 reduced ferredoxin [iron-sulfur] cluster + 2 H+ => 1-18:1-2-16:1-monogalactosyldiacylglycerol + 2 H2O + 2 oxidized ferredoxin [iron-sulfur] cluster (EC 1.14.19.42; RXN-1728)
   enzyme: 1-18:1-2-16:0-monogalactosyldiacylglycerol desaturase, encoded by MtrunA17_Chr4g0003241
6. 1-18:1-2-16:1-monogalactosyldiacylglycerol + dioxygen + 2 reduced ferredoxin [iron-sulfur] cluster + 2 H+ => 1-18:2-2-16:1-monogalactosyldiacylglycerol + 2 H2O + 2 oxidized ferredoxin [iron-sulfur] cluster (EC 1.14.19.23; RXN-8296)
   no enzyme is linked to this step in the database
7. 1-18:2-2-16:1-monogalactosyldiacylglycerol + dioxygen + 2 reduced ferredoxin [iron-sulfur] cluster + 2 H+ => 1-18:3-2-16:1-monogalactosyldiacylglycerol + 2 H2O + 2 oxidized ferredoxin [iron-sulfur] cluster (EC 1.14.19.35; RXN-8297)
   no enzyme is linked to this step in the database
   follows step 4
8. 1-18:3-2-16:1-monogalactosyldiacylglycerol + dioxygen + 2 reduced ferredoxin [iron-sulfur] cluster + 2 H+ => 1-18:3-2-16:2-monogalactosyldiacylglycerol + 2 H2O + 2 oxidized ferredoxin [iron-sulfur] cluster (EC 1.14.19.23; RXN-8308)
   no enzyme is linked to this step in the database
   follows step 3
9. 1-18:1-2-16:1-monogalactosyldiacylglycerol + dioxygen + 2 reduced ferredoxin [iron-sulfur] cluster + 2 H+ => 1-18:1-2-16:2-monogalactosyldiacylglycerol + 2 H2O + 2 oxidized ferredoxin [iron-sulfur] cluster (EC 1.14.19.23; RXN-8302)
   no enzyme is linked to this step in the database
   follows step 5
10. 1-18:1-2-16:2-monogalactosyldiacylglycerol + dioxygen + 2 reduced ferredoxin [iron-sulfur] cluster + 2 H+ => 1-18:2-2-16:2-monogalactosyldiacylglycerol + 2 H2O + 2 oxidized ferredoxin [iron-sulfur] cluster (EC 1.14.19.23; RXN-8298)
   no enzyme is linked to this step in the database
11. 1-18:2-2-16:2-monogalactosyldiacylglycerol + dioxygen + 2 reduced ferredoxin [iron-sulfur] cluster + 2 H+ => 1-18:3-2-16:2-monogalactosyldiacylglycerol + 2 H2O + 2 oxidized ferredoxin [iron-sulfur] cluster (EC 1.14.19.35; RXN-8299)
   no enzyme is linked to this step in the database
12. 1-18:3-2-16:2-monogalactosyldiacylglycerol + dioxygen + 2 reduced ferredoxin [iron-sulfur] cluster + 2 H+ => 1-18:3-2-16:3-monogalactosyldiacylglycerol + 2 H2O + 2 oxidized ferredoxin [iron-sulfur] cluster (EC 1.14.19.35; RXN-8309)
   no enzyme is linked to this step in the database
   follows step 8
13. 1-18:1-2-16:2-monogalactosyldiacylglycerol + dioxygen + 2 reduced ferredoxin [iron-sulfur] cluster + 2 H+ => 1-18:1-2-16:3-monogalactosyldiacylglycerol + 2 H2O + 2 oxidized ferredoxin [iron-sulfur] cluster (EC 1.14.19.35; RXN-8303)
   no enzyme is linked to this step in the database
   follows step 9
14. 1-18:1-2-16:3-monogalactosyldiacylglycerol + dioxygen + 2 reduced ferredoxin [iron-sulfur] cluster + 2 H+ => 1-18:2-2-16:3-monogalactosyldiacylglycerol + 2 H2O + 2 oxidized ferredoxin [iron-sulfur] cluster (EC 1.14.19.23; RXN-8300)
   no enzyme is linked to this step in the database
15. 1-18:2-2-16:1-monogalactosyldiacylglycerol + dioxygen + 2 reduced ferredoxin [iron-sulfur] cluster + 2 H+ => 1-18:2-2-16:2-monogalactosyldiacylglycerol + 2 H2O + 2 oxidized ferredoxin [iron-sulfur] cluster (EC 1.14.19.23; RXN-8305)
   no enzyme is linked to this step in the database
   follows step 4
16. 1-18:2-2-16:2-monogalactosyldiacylglycerol + dioxygen + 2 reduced ferredoxin [iron-sulfur] cluster + 2 H+ => 1-18:2-2-16:3-monogalactosyldiacylglycerol + 2 H2O + 2 oxidized ferredoxin [iron-sulfur] cluster (EC 1.14.19.35; RXN-8306)
   no enzyme is linked to this step in the database
   follows step 10
17. 1-18:2-2-16:3-monogalactosyldiacylglycerol + dioxygen + 2 reduced ferredoxin [iron-sulfur] cluster + 2 H+ => 1-18:3-2-16:3-monogalactosyldiacylglycerol + 2 H2O + 2 oxidized ferredoxin [iron-sulfur] cluster (EC 1.14.19.35; RXN-8301)
   no enzyme is linked to this step in the database
   follows step 14
18. 1-18:2-2-18:2-monogalactosyldiacylglycerol + dioxygen + 2 reduced ferredoxin [iron-sulfur] cluster + 2 H+ => 1-18:3-2-18:2-monogalactosyldiacylglycerol + 2 H2O + 2 oxidized ferredoxin [iron-sulfur] cluster (EC 1.14.19.35; RXN-8366)
   no enzyme is linked to this step in the database
19. 1-18:3-2-18:2-monogalactosyldiacylglycerol + dioxygen + 2 reduced ferredoxin [iron-sulfur] cluster + 2 H+ => 1-18:3-2-18:3-monogalactosyldiacylglycerol + 2 H2O + 2 oxidized ferredoxin [iron-sulfur] cluster (EC 1.14.99.35; RXN-8369)
   no enzyme is linked to this step in the database
20. 1-18:2-2-18:2-monogalactosyldiacylglycerol + dioxygen + 2 reduced ferredoxin [iron-sulfur] cluster + 2 H+ => 1-18:2-2-18:3-monogalactosyldiacylglycerol + 2 H2O + 2 oxidized ferredoxin [iron-sulfur] cluster (EC 1.14.19.35; RXN-8367)
   no enzyme is linked to this step in the database
21. 1-18:2-2-18:3-monogalactosyldiacylglycerol + dioxygen + 2 reduced ferredoxin [iron-sulfur] cluster + 2 H+ => 1-18:3-2-18:3-monogalactosyldiacylglycerol + 2 H2O + 2 oxidized ferredoxin [iron-sulfur] cluster (EC 1.14.19.35; RXN-8368)
   no enzyme is linked to this step in the database
22. 1-18:1-2-16:0-digalactosyldiacylglycerol + dioxygen + 2 reduced ferredoxin [iron-sulfur] cluster + 2 H+ => 1-18:2-2-16:0-digalactosyldiacylglycerol + 2 H2O + 2 oxidized ferredoxin [iron-sulfur] cluster (EC 1.14.19.23; RXN-8363)
   no enzyme is linked to this step in the database
23. 1-18:2-2-16:0-digalactosyldiacylglycerol + dioxygen + a reduced two electron carrier => 1-18:3-2-16:0-digalactosyldiacylglycerol + 2 H2O + an oxidized electron carrier (EC 1.14.19.35; RXN-8364)
   no enzyme is linked to this step in the database
24. 1-18:2-2-18:2-digalactosyldiacylglycerol + dioxygen + 2 reduced ferredoxin [iron-sulfur] cluster + 2 H+ => 1-18:2-2-18:3-digalactosyldiacylglycerol + 2 H2O + 2 oxidized ferredoxin [iron-sulfur] cluster (EC 1.14.19.35; RXN-8313)
   no enzyme is linked to this step in the database
25. 1-18:2-2-18:3-digalactosyldiacylglycerol + dioxygen + 2 reduced ferredoxin [iron-sulfur] cluster + 2 H+ => 1-18:3-2-18:3-digalactosyldiacylglycerol + 2 H2O + 2 oxidized ferredoxin [iron-sulfur] cluster (EC 1.14.19.35; RXN-8314)
   no enzyme is linked to this step in the database
26. 1-18:2-2-18:2-digalactosyldiacylglycerol + dioxygen + 2 reduced ferredoxin [iron-sulfur] cluster + 2 H+ => 1-18:3-2-18:2-digalactosyldiacylglycerol + 2 H2O + 2 oxidized ferredoxin [iron-sulfur] cluster (EC 1.14.19.35; RXN-8310)
   no enzyme is linked to this step in the database
27. 1-18:3-2-18:2-digalactosyldiacylglycerol + dioxygen + 2 reduced ferredoxin [iron-sulfur] cluster + 2 H+ => 1-18:3-2-18:3-digalactosyldiacylglycerol + 2 H2O + 2 oxidized ferredoxin [iron-sulfur] cluster (EC 1.14.19.35; RXN-8311)
   no enzyme is linked to this step in the database
28. 1-16:0-2-18:2-digalactosyldiacylglycerol + dioxygen + 2 reduced ferredoxin [iron-sulfur] cluster + 2 H+ => 1-16:0-2-18:3-digalactosyldiacylglycerol + 2 H2O + 2 oxidized ferredoxin [iron-sulfur] cluster (EC 1.14.19.35; RXN-8365)
   no enzyme is linked to this step in the database

Genes (1): MtrunA17_Chr4g0003241

Identifier: PWY-782
Synonyms: fatty acid desaturation; polyunsaturated glycolipid biosynthesis
Pathway class: Glycolipid Biosynthesis
Linked pathways: 1-18:2-2-18:2-monogalactosyldiacylglycerol -> galactolipid biosynthesis I; 1-16:0-2-18:2-digalactosyldiacylglycerol -> galactolipid biosynthesis I; 1-18:1-2-16:0-digalactosyldiacylglycerol -> galactolipid biosynthesis I; 1-18:2-2-18:2-digalactosyldiacylglycerol -> galactolipid biosynthesis I; 1-18:1-2-16:0-monogalactosyldiacylglycerol -> galactolipid biosynthesis I
Evidence in the reference record: computational

Summary (from the reference record of this pathway):
Fatty acids constitute a major component of plant membranes in the form of glycerolipids, mainly phosphoglycerolipids and glycosylglycerolipids. The majority of them have C16 or C18 carbon chains and are attached to the sn-1 and sn-2 positions of the glycerol backbone. In Arabidopsis, the major fatty acids are C16:0, C16:1, C16:2, C16:3, C18:1, C18:2, and C18:3. Unsaturated fatty acids are significant to membrane functions such as photosynthesis and cold tolerance. C16:3 and C18:3 together make up more than 90% of the fatty acid content of monogalactosyldiacylglycerol (MGDG), a major glycosylglycerolipid of leaf chloroplast membranes. C18:1 is desaturated from C18:0 in the form of stearoyl-ACP (oleate biosynthesis I (plants)) and is subsequently incorporated into glycerolipids. The rest of the unsaturated fatty acids, C16:1, C16:2, C16:3, C18:2 and C18:3, on the other hand, are desaturated from C16:0 or C18:1 after C16:0 and C18:1 are incorporated into glycerolipids. These latter desaturation processes are catalyzed by membrane-bound fatty acid desaturases, and occur in chloroplasts and ER. Fatty acid desaturation is best studied in Arabidopsis using desaturase mutants. The depicted glycosylglyceride desaturation pathway illustrates the biosynthesis of 18:3-16:3-MGDG and 18:3-18:3-DGDG, the two most abundant glycosylglycerolipid found in chloroplast membranes. It is noteworthy that desaturation occurs on both sn-1 and sn-2 acyl chains, and that the order of the desaturation steps on one chain versus the other is not known. Here, all the possible steps are presented.
